Pantothenate/CoA biosynthesis in Dongshaea marina DM2

Genome GCF_003072645.1 (Gammaproteobacteria); 8 of 13 orthologous groups present.

- PanE, Ketopantoate reductase (COG1893; EC 1.1.1.169): DB847_RS06810 (WP_108650000.1, 307 aa)
- PanD, Aspartate 1-decarboxylase (COG0853; EC 4.1.1.11): DB847_RS06035 (WP_108649882.1, 126 aa)
- GadA, Aspartate 1-decarboxylase (COG0076; EC 4.1.1.11): DB847_RS14980 (WP_108651424.1, 478 aa), DB847_RS15630 (WP_108651532.1, 472 aa), DB847_RS17210 (WP_108651810.1, 532 aa)
- PanC, Pantothenate synthetase (pantoate--beta-alanine ligase, AMP-forming) (COG0414; EC 6.3.2.1): DB847_RS06040 (WP_108649883.1, 287 aa)
- CoaA, Pantothenate kinase (COG1072; EC 2.7.1.33): DB847_RS01495 (WP_108649126.1, 317 aa)
- CoaBC, Phosphopantothenoylcysteine synthetase (COG0452; EC 4.1.1.36;EC 6.3.2.5): DB847_RS00980 (WP_108652877.1, 402 aa)
- CoaD, Phosphopantetheine adenylyltransferase (COG0669; EC 2.7.7.3): DB847_RS21510 (WP_108652503.1, 160 aa)
- CoaE, Dephospho-CoA kinase (COG0237; EC 2.7.1.24): DB847_RS02290 (WP_234418492.1, 202 aa)
Not found in this genome: PanB (COG0413), aPPS (COG1701), PanK (COG5146), PoK (COG1829), CAB4 (COG1019)
